# Vill
Organism: Rattus norvegicus (translated from human by orthology)
Evidence: text mining, prediction, high-throughput screens or automatic expansion of pathway diagrams; not curated as such by hand
Identifier: D3Z8F1

Text-mined or predicted regulation:
Transcription factors without a cited paper, each regulates transcription of Vill: A0A0G2K331, A0A8I5ZJF5, Atf7, Bhlhe40, Cux1, Etv1, Foxk2, Gata6, Irf2, Klf5, Neurod1, Smad1, Srebf1, Tead2, Thap1, Usf2, Zeb2, Zfp644, Zfp658, Zkscan1, Znf24 [ReMap, DoRothEA confidence D]; A0A8I5ZMQ8, Egr1, Ets1, Foxa1, Gata3, Hnf4a, Mitf, Zfp263 [PAZAR, DoRothEA confidence D]; Fos, Tfap2c [HOCOMOCO, PAZAR, DoRothEA confidence C]; Tal1 [ENCODE-proximal]